Organism: Hordeum vulgare subsp. vulgare
Source: BarleyCyc enzyme list, placed on PMN pathways by enzyme name (computationally predicted pathway/genome database)

Reactions in order:
1. ATP + dCMP => ADP + dCDP (EC 2.7.4.25, 2.7.4.14, 2.7.4.13)
   enzyme: dCMP kinase, encoded by HORVU.MOREX.r3.2HG0123450
2. ATP + dCDP => ADP + dCTP (EC 2.7.4.6)
   no enzyme is linked to this step in the database
3. ATP + dTMP => ADP + dTDP (EC 2.7.4.12, 2.7.4.13, 2.7.4.9)
   enzyme: dTMP kinase, encoded by HORVU.MOREX.r3.2HG0120210, HORVU.MOREX.r3.1HG0014440, HORVU.MOREX.r3.1HG0024880
4. ATP + dTDP => ADP + dTTP (EC 2.7.4.6)
   no enzyme is linked to this step in the database

Genes (4): HORVU.MOREX.r3.2HG0123450, HORVU.MOREX.r3.2HG0120210, HORVU.MOREX.r3.1HG0014440, HORVU.MOREX.r3.1HG0024880

Pathway name: pyrimidine deoxyribonucleotide phosphorylation

Identifier: PWY-7197
Pathway class: Metabolic Clusters; Pyrimidine Nucleotide Salvage
Part of: superpathway of pyrimidine deoxyribonucleoside salvage
Evidence in the reference record: experimental

Summary (from the reference record of this pathway):
General Background Deoxyribonucleotides are synthesised de novo at the diphosphate level through reduction of the 2’-hydroxyl group of the corresponding ribonucleotides (see pyrimidine deoxyribonucleotides de novo biosynthesis I). This reduction is mediated by the key enzyme ribonucleoside-diphosphate reductase. The de novo synthesis of ribonucleotides is very expensive, and organisms have adapted to salvage potential precursors from their environment. Since nucleotides can not be imported into the cell due to the negative charge of the phosphate groups, salvage is limited to free bases and nucleosides. Salvage is very important for many types of organisms and cells. It has been shown that in quiescent or terminally differentiated mammalian cells, resting in the G0 phase, ribonucleotide reductase is not produced due to a block during transcription and the cells rely on salvage for deoxyribonucleotides for DNA repair [PMID 3044582, 1696835]. Similarly, the salvage pathway is the sole provider of deoxyribonucleotides to be used in DNA repair or mitochondrial DNA replication in G1 cells. Studies with the plant Arabidopsis thaliana showed that uracil salvage is necessary for early development [PMID 19563437] and that uridine salvage plays a crucial role in photoassimilate allocation and partioning [PMID 21828290]. The deoxyribonucleosides enter through the cell membrane by facilitated diffusion via a low affinity, high capacity, non-concentrative nucleoside carrier protein with a wide specificity, possessed by almost all animal cells [PMID 3048401]. The next step in the salvage pathway is the phosphorylation of the nucleosides to monophosphates. Once phosphorylation occurs, the nucleotides are trapped intracellularly due to their negative charge. About This Pathway As shown in the pathway pyrimidine deoxyribonucleosides salvage, the deoxyribonucleosides are imported into the cell and phosphorylated by deoxyribonucleoside kinases at the 5' position. The monophosphates are then phosphorylated further to form the triphosphates that are required for DNA synthesis, as described in this pathway. dTMP is phosphorylated to the diphosphate form by a specific dTMP kinase (EC 2.7.4.9), while dCMP is phosphorylated in eukaryotes by the bifunctional UMP/CMP kinase (EC 2.7.4.14) and in prokaryotes by a dedicated (d)CMP kinase (EC 2.7.4.25). Both diphosphates, dUDP and dCDP, are phosphorylated to the triphosphate forms by the broad-substrate range nucleoside-diphosphate kinase (EC 2.7.4.6).
